A KEGG organism pathway
Organism: Moschus berezovskii (Chinese forest musk deer) (Eukaryotes > Animals > Mammals > Artiodactyla)
Derived from the reference map by orthology, which does not show that the pathway is active here.

[Interactions and regulation (reference wiring, genes placed by orthology)]
* WNT1 group (WNT1, WNT2B, WNT2, WNT3, WNT3A, WNT4, WNT5B, WNT5A, WNT6, WNT7B, WNT7A, WNT8B, WNT8A, WNT9B, WNT9A, WNT10B, WNT10A, WNT11, WNT16) activates FZD7 group (FZD7, FZD1, FZD2, FZD3, FZD4, FZD5, FZD8, FZD6, FZD10, FZD9).
* FZD7 group activates DVL2/DVL3/DVL1.
* DVL2/DVL3/DVL1 inhibits GSK3B.
* The complex of GSK3B + AXIN1/AXIN2 + APC2/APC inhibits CTNNB1/129561134 [CTNNB1].
* The complex of PARD6B/PARD6A/PARD6G + PRKCI/PRKCZ + CDC42 + PARD3 binds the complex of MAGI1 + PTEN.
* UBE3A inhibits the complex of CRB3/129550615 [CRB3] + PATJ + PALS1, the complex of MAGI1 + PTEN and the complex of SCRIB + DLG1/DLG2/DLG3 + LLGL1/LLGL2.
* TLR3 activates TICAM1.
* TICAM1 activates TRAF3.
* TRAF3 activates the complex of IKBKE + TBK1.
* The complex of IKBKE + TBK1 activates IRF3.
* IRF3 induces expression of 129557110 [IFNB] group (129557110 [IFNB], 129557288 [IFNB], 129557307 [IFNB], 129557308 [IFNB]).
* UBE3A activates CTNNB1/129561134 [CTNNB1].
* CTNNB1/129561134 [CTNNB1] binds TERT.
* TERT binds TCF7/TCF7L1/TCF7L2.
* EP300/CREBBP activates TP53.
* TADA3 activates TP53.
* VWF group (VWF, THBS1, THBS3, COMP, THBS2, THBS4, FN1, COL1A1, COL1A2, COL2A1, COL4A4, COL4A3, COL4A2, COL4A1, COL4A6, COL4A5, COL6A3, COL6A2, COL6A1, COL6A6, COL6A5, COL9A2, COL9A1, COL9A3, LAMA1, LAMA2, LAMA3, LAMA5, LAMA4, LAMB1, LAMB2, LAMB3, LAMB4, LAMC1, LAMC2, LAMC3, CHAD, RELN, SPP1, VTN, TNXB, TNR, TNN, TNC, IBSP, 129547527 [LAMB2]) activates the complex of ITGA1 group (ITGA1, ITGA2, ITGA2B, ITGA3, ITGA4, ITGA5, ITGA6, ITGA7, ITGA8, ITGA9, ITGA10, ITGA11, ITGAV) + ITGB1 group (ITGB1, ITGB3, ITGB4, ITGB5, ITGB6, ITGB7, ITGB8) + PTK2.
* TNF activates TNFRSF1A.
* FASLG activates FAS.
* FAS activates FADD.
* FADD activates CASP8.
* CASP8 activates CASP3.
* TRADD activates FADD.
* PTK2 activates PXN.
* PTEN inhibits Phosphatidylinositol-3,4,5-trisphosphate.
* Phosphatidylinositol-3,4,5-trisphosphate activates AKT2/AKT1/AKT3.
* AKT2/AKT1/AKT3 inhibits the complex of TSC1 + TSC2 and FOXO1.
* AKT2/AKT1/AKT3 inhibits BAD and GSK3B by phosphorylation.
* AKT2/AKT1/AKT3 activates IKBKG/CHUK/IKBKB and MDM2 by phosphorylation.
* AKT2/AKT1/AKT3 indirectly activates VEGFA.
* The complex of TSC1 + TSC2 inhibits RHEB/129550533 [RHEB].
* RHEB/129550533 [RHEB] activates MTOR.
* MTOR activates RPS6KB1/RPS6KB2 by phosphorylation.
* MTOR inhibits EIF4EBP1 by phosphorylation.
* IKBKG/CHUK/IKBKB indirectly activates NFKB1/RELA.
* GSK3B inhibits CCND1 by phosphorylation.
* FOXO1 induces expression of CDKN1B and CDKN1A.
* CDKN1A inhibits the complex of CDK2/129551017 [CDK2]/129562125 [CDK2] + CCNE1/CCNE2.
* The complex of CDK2/129551017 [CDK2]/129562125 [CDK2] + CCNE1/CCNE2 activates RB1/RBL1/RBL2.
* RB1/RBL1/RBL2 dissociates from E2F1.
* E2F1 induces expression of CCNA1/CCNA2 and CCNE1/CCNE2.
* CDKN1B inhibits the complex of CDK4/CDK6 + CCND1/CCND2/CCND3 and the complex of CDK2/129551017 [CDK2]/129562125 [CDK2] + CCNE1/CCNE2.
* The complex of CDK4/CDK6 + CCND1/CCND2/CCND3 activates RB1/RBL1/RBL2.
* MDM2 inhibits TP53.
* UBE3A inhibits the complex of TSC1 + TSC2 by phosphorylation.
* PPP2CB group (PPP2CB, PPP2CA, PPP2R1A, PPP2R1B, PPP2R2A, PPP2R2B, PPP2R2C, PPP2R3A, PPP2R3C, PPP2R3B, PPP2R5D, PPP2R5B, PPP2R5C, PPP2R5A, PPP2R5E, 129539208 [PPP2C], 129564222 [PPP2C], 129563803 [PPP2R1], 129563804 [PPP2R1], 129542474 [PPP2R2]) inhibits AKT2/AKT1/AKT3.
* UBE3A inhibits TP53.
* TP53 induces expression of CDKN1B and CDKN1A.
* PSMC1 activates RB1/RBL1/RBL2.
* PDGFRB activates PIK3CB group (PIK3CB, PIK3CD, PIK3R3, PIK3R1, PIK3R2) and GRB2.
* PIK3CB group activates Phosphatidylinositol-3,4,5-trisphosphate.
* GRB2 activates SOS1/SOS2.
* SOS1/SOS2 activates HRAS/KRAS/NRAS.
* HRAS/KRAS/NRAS activates RAF1.
* RAF1 activates MAP2K1/MAP2K2 by phosphorylation.
* MAP2K1/MAP2K2 activates MAPK1/MAPK3 by phosphorylation.
* EGF activates EGFR.
* EGFR activates GRB2.
* EGFR induces expression of PTGS2.
* EGFR indirectly activates PIK3CB group.
* PTGS2 activates Prostaglandin E2.
* ATP6V1A group (ATP6V1A, ATP6V1B1, ATP6V1B2, ATP6V1C2, ATP6V1C1, ATP6V1D, ATP6V1E1, ATP6V1E2, ATP6V1F, ATP6V1G2, ATP6V1G1, ATP6V1H, ATP6V0A2, ATP6V0A1, TCIRG1, ATP6V0A4, ATP6V0D1, ATP6V0D2, ATP6V0E2, ATP6V0E1, ATP6V0C, ATP6V0B, ATP6AP1, 129555752 [ATPeV1D], 129540258 [ATPeV1E], 129554715 [ATPeV0A], 129552591 [ATPeV0B]) inhibits EGFR.
* UBE3A inhibits NFX1.
* NFX1 represses expression of TERT.
* The complex of HDAC1 group (HDAC1, HDAC2, 129540795 [HDAC1_2], 129547056 [HDAC1_2], 129554506 [HDAC1_2], 129555979 [HDAC1_2], 129563241 [HDAC1_2]) + CHD4 inhibits IRF1.
* IRF1 induces expression of 129557110 [IFNB] group.
* Prostaglandin E2 activates PTGER4.
* PTGER4 activates GNAS/129561531 [GNAS].
* GNAS/129561531 [GNAS] indirectly activates 3',5'-Cyclic AMP.
* 3',5'-Cyclic AMP activates PRKACB/PRKACA.
* PRKACB/PRKACA activates CREB1 group (CREB1, CREB3L4, CREB3L2, CREB3L1, CREB3, CREB3L3, CREB5).
* PRKACB/PRKACA inhibits BAX by phosphorylation.
* CREB1 group induces expression of PTGER4.
* 129557109 [IFNA] group (129557109 [IFNA], 129557111 [IFNA], 129557266 [IFNA], 129557270 [IFNA], 129557271 [IFNA], 129557272 [IFNA], 129557274 [IFNA], 129557279 [IFNA], 129557285 [IFNA], 129557286 [IFNA], 129557110 [IFNB], 129557288 [IFNB], 129557307 [IFNB], 129557308 [IFNB]) activates IFNAR2.
* IFNAR2 activates STAT2.
* IFNAR2 binds JAK1 and TYK2.
* STAT2 binds STAT1.
* STAT1 binds STAT2.
* IRF9 binds the complex of STAT1 + STAT2.
* The complex of STAT1 + STAT2 induces expression of EIF2AK2, MX2/MX1 and ISG15.
* JAG1 activates NOTCH1 group (NOTCH1, NOTCH2, NOTCH3, NOTCH4).
* MFNG/RFNG/LFNG inhibits NOTCH1 group.
* The complex of NFX1 + PSEN1 indirectly induces expression of NOTCH1 group.
* The complex of NOTCH1 group + RBPJ/RBPJL + MAML3/MAML2/MAML1 induces expression of HES1 group (HES1, HES7, HES6, HES2, HES3, HES4, HES5) and HEYL/HEY1/HEY2.

[Genes]
* WNT2B (129540551): protein Wnt-2b [K00182]
* WNT2 (129552418): protein Wnt-2 [K00182]
* WNT3 (129544517): proto-oncogene Wnt-3 isoform X1 [K00312]
* WNT3A (129559369): protein Wnt-3a [K00312]
* WNT4 (129537869): protein Wnt-4 [K00408]
* WNT5B (129536617): protein Wnt-5b [K00444]
* WNT5A (129547940): protein Wnt-5a isoform X1 [K00444]
* WNT6 (129538448): protein Wnt-6 [K00445]
* WNT7B (129535866): protein Wnt-7b isoform X1 [K00572]
* WNT7A (129547565): protein Wnt-7a isoform X1 [K00572]
* WNT8B (129555445): protein Wnt-8b [K00714]
* WNT8A (129559474): protein Wnt-8a [K00714]
* PKM (129563096): pyruvate kinase PKM isoform X1 [K00873; EC 2.7.1.40]
* PIK3CB (129547146): phosphatidylinositol 4,5-bisphosphate 3-kinase catalytic subunit beta isoform isoform X1 [K00922; EC 2.7.1.153]
* PIK3CD (129551508): phosphatidylinositol 4,5-bisphosphate 3-kinase catalytic subunit delta isoform isoform X1 [K00922; EC 2.7.1.153]
* WNT9B (129544516): protein Wnt-9b [K01064]
* WNT9A (129559078): protein Wnt-9a [K01064]
* PTEN (129555578): phosphatidylinositol 3,4,5-trisphosphate 3-phosphatase and dual-specificity protein phosphatase PTEN [K01110; EC 3.1.3.16, 3.1.3.48, 3.1.3.67]
* WNT10B (129536576): protein Wnt-10b [K01357]
* WNT10A (129538439): protein Wnt-10a [K01357]
* WNT11 (129554693): protein Wnt-11 [K01384]
* WNT16 (129552596): protein Wnt-16 [K01558]
* APC2 (129559054): adenomatous polyposis coli protein 2 isoform X1 [K02085]
* APC (129563180): adenomatous polyposis coli protein isoform X1 [K02085]
* CDK4 (129536501): cyclin-dependent kinase 4 [K02089; EC 2.7.11.22]
* CDK6 (129552220): cyclin-dependent kinase 6 [K02091; EC 2.7.11.22]
* CTNNB1 (129548107): catenin beta-1 [K02105]
* 129561134: catenin beta 1 [K02105]
* ATP6V1H (129560120): V-type proton ATPase subunit H isoform X1 [K02144]
* ATP6V1A (129556847): V-type proton ATPase catalytic subunit A [K02145; EC 7.1.2.2]
* ATP6V0D1 (129547007): V-type H+-transporting ATPase subunit d [K02146]
* ATP6V0D2 (129560134): V-type H+-transporting ATPase subunit d [K02146]
* ATP6V1B1 (129539803): V-type proton ATPase subunit B, kidney isoform [K02147]
* ATP6V1B2 (129556870): V-type proton ATPase subunit B, brain isoform [K02147]
* ATP6V1C2 (129539951): V-type proton ATPase subunit C 2 isoform X1 [K02148]
* ATP6V1C1 (129559934): V-type proton ATPase subunit C 1 [K02148]
* 129555752: V-type H+-transporting ATPase subunit D [K02149]
* ATP6V1D (129562724): V-type proton ATPase subunit D [K02149]
* ATP6V1E1 (129537144): V-type proton ATPase subunit E 1 [K02150]
* ATP6V1E2 (129539012): V-type proton ATPase subunit E 2 [K02150]
* 129540258: V-type H+-transporting ATPase subunit E [K02150]
* ATP6V1F (129552629): V-type proton ATPase subunit F [K02151]
* ATP6V1G2 (129543433): V-type proton ATPase subunit G 2 [K02152]
* ATP6V1G1 (129557137): V-type proton ATPase subunit G 1 [K02152]
* ATP6V0E2 (129552758): V-type H+-transporting ATPase subunit e [K02153]
* ATP6V0E1 (129553156): V-type H+-transporting ATPase subunit e [K02153]
* ATP6V0A2 (129542370): V-type proton ATPase 116 kDa subunit a 2 [K02154]
* ATP6V0A1 (129544426): V-type proton ATPase 116 kDa subunit a 1 isoform X1 [K02154]
* TCIRG1 (129548679): V-type proton ATPase 116 kDa subunit a 3 [K02154]
* ATP6V0A4 (129552118): V-type proton ATPase 116 kDa subunit a 4 [K02154]
* 129554715: LOW QUALITY PROTEIN: V-type proton ATPase 116 kDa subunit a 2-like [K02154]
* ATP6V0C (129545283): V-type H+-transporting ATPase 16kDa proteolipid subunit [K02155]
* AXIN1 (129545182): axin-1 isoform X1 [K02157]
* BAD (129548816): bcl2-associated agonist of cell death [K02158]
* BAX (129546572): apoptosis regulator BAX isoform X1 [K02159]
* CASP3 (129549305): caspase-3 [K02187; EC 3.4.22.56]
* CDK2 (129536910): cyclin-dependent kinase 2 isoform X1 [K02206; EC 2.7.11.22]
* 129551017: cyclin-dependent kinase 2-like [K02206; EC 2.7.11.22]
* 129562125: cyclin-dependent kinase 2-like [K02206; EC 2.7.11.22]
* FZD2 (129537813): frizzled-2 [K02235]
* FZD3 (129557498): frizzled-3 [K02329]
* DVL2 (129542604): segment polarity protein dishevelled homolog DVL-2 isoform X1 [K02353]
* DVL3 (129545265): segment polarity protein dishevelled homolog DVL-3 [K02353]
* DVL1 (129551414): segment polarity protein dishevelled homolog DVL-1 isoform X1 [K02353]
* FZD4 (129549073): frizzled-4 [K02354]
* FADD (129548659): FAS-associated death domain protein [K02373]
* FZD5 (129537548): frizzled-5 [K02375]
* FZD8 (129557900): frizzled-8 [K02375]
* FZD6 (129560137): frizzled-6 [K02376]
* FZD7 (129538169): frizzled-7 [K02432]
* FZD1 (129552206): frizzled-1 [K02432]
* NFKB1 (129562101): nuclear factor NF-kappa-B p105 subunit isoform X1 [K02580]
* NOTCH1 (129539195): neurogenic locus notch homolog protein 1 [K02599]
* TCF7 (129558296): transcription factor 7 isoform X1 [K02620]
* PIK3R3 (129540801): phosphatidylinositol 3-kinase regulatory subunit gamma isoform X1 [K02649]
* PIK3R1 (129553207): phosphatidylinositol 3-kinase regulatory subunit alpha [K02649]
* PIK3R2 (129559156): phosphatidylinositol 3-kinase regulatory subunit beta [K02649]
* HRAS (129548597): GTPase HRas isoform X1 [K02833]
* FZD10 (129542780): frizzled-10 [K02842]
* FZD9 (129545133): frizzled-9 [K02842]
* PSMC1 (129562511): 26S proteasome regulatory subunit 4 [K03062]
* GSK3B (129561928): glycogen synthase kinase-3 beta isoform X1 [K03083; EC 2.7.11.26]
* SOS1 (129539931): son of sevenless homolog 1 isoform X1 [K03099]
* SOS2 (129562678): son of sevenless homolog 2 [K03099]
* 129539720: TATA-box-binding protein-like [K03120]
* TBPL1 (129560719): TATA box-binding protein-like 1 [K03120]
* TBP (129560866): TATA-box-binding protein [K03120]
* TBPL2 (129563183): TATA box-binding protein-like 2 [K03120]
* TNF (129543262): tumor necrosis factor isoform X1 [K03156]
* TNFRSF1A (129535684): tumor necrosis factor receptor superfamily member 1A [K03158]
* TRADD (129547027): tumor necrosis factor receptor type 1-associated DEATH domain protein [K03171]
* TRAF3 (129550678): TNF receptor-associated factor 3 [K03174]
* WNT1 (129537207): proto-oncogene Wnt-1 [K03209]
* PPP2R1A (129546445): serine/threonine-protein phosphatase 2A 65 kDa regulatory subunit A alpha isoform [K03456]
* PPP2R1B (129554318): serine/threonine-protein phosphatase 2A 65 kDa regulatory subunit A beta isoform [K03456]
* 129563803: serine/threonine-protein phosphatase 2A 65 kDa regulatory subunit A alpha isoform-like [K03456]
* 129563804: serine/threonine-protein phosphatase 2A 65 kDa regulatory subunit A alpha isoform-like [K03456]
* ATP6V0B (129541507): V-type H+-transporting ATPase 21kDa proteolipid subunit [K03661]
* 129552591: V-type H+-transporting ATPase 21kDa proteolipid subunit [K03661]
* ATP6AP1 (129564538): V-type H+-transporting ATPase S1 subunit [K03662]
* VWF (129535668): von Willebrand factor [K03900]
* PARD3 (129557434): partitioning defective 3 homolog isoform X1 [K04237]
* PTGER4 (129553300): prostaglandin E2 receptor EP4 subtype [K04261]
* PRKACB (129540637): cAMP-dependent protein kinase catalytic subunit beta isoform X1 [K04345; EC 2.7.11.11]
* PRKACA (129558401): cAMP-dependent protein kinase catalytic subunit alpha isoform X1 [K04345; EC 2.7.11.11]
* 129542474: serine/threonine-protein phosphatase 2A 55 kDa regulatory subunit B alpha isoform-like [K04354]
* PPP2R2A (129556913): serine/threonine-protein phosphatase 2A 55 kDa regulatory subunit B alpha isoform isoform X1 [K04354]
* PPP2R2B (129559074): serine/threonine-protein phosphatase 2A 55 kDa regulatory subunit B beta isoform [K04354]
* PPP2R2C (129562057): protein phosphatase 2, regulatory subunit B, gamma [K04354]
* EGF (129561712): LOW QUALITY PROTEIN: pro-epidermal growth factor [K04357]
* EGFR (129548207): epidermal growth factor receptor isoform X1 [K04361; EC 2.7.10.1]
* GRB2 (129544725): growth factor receptor-bound protein 2 [K04364]
* RAF1 (129547721): RAF proto-oncogene serine/threonine-protein kinase isoform X1 [K04366; EC 2.7.11.1]
* MAP2K1 (129562372): dual specificity mitogen-activated protein kinase kinase 1 isoform X1 [K04368; EC 2.7.12.2]
* MAP2K2 (129558523): dual specificity mitogen-activated protein kinase kinase 2 [K04369; EC 2.7.12.2]
* MAPK1 (129542485): mitogen-activated protein kinase 1 [K04371; EC 2.7.11.24]
* MAPK3 (129545501): mitogen-activated protein kinase 3 [K04371; EC 2.7.11.24]
* 129539208: serine/threonine-protein phosphatase 2A catalytic subunit beta isoform-like [K04382; EC 3.1.3.16]
* PPP2CB (129549379): serine/threonine-protein phosphatase 2A catalytic subunit beta isoform [K04382; EC 3.1.3.16]
* PPP2CA (129558414): serine/threonine-protein phosphatase 2A catalytic subunit alpha isoform [K04382; EC 3.1.3.16]
* 129564222: serine/threonine-protein phosphatase 2A catalytic subunit alpha isoform-like [K04382; EC 3.1.3.16]
* AXIN2 (129544790): axin-2 isoform X1 [K04385]
* FASLG (129551094): tumor necrosis factor ligand superfamily member 6 [K04389]
* FAS (129555563): tumor necrosis factor receptor superfamily member 6 [K04390]
* CDC42 (129544365): cell division control protein 42 homolog [K04393]
* CASP8 (129538041): caspase-8 [K04398; EC 3.4.22.61]
* TP53 (129543141): cellular tumor antigen p53 [K04451]
* AKT2 (129546814): RAC-beta serine/threonine-protein kinase [K04456; EC 2.7.11.1]
* AKT1 (129550706): RAC-alpha serine/threonine-protein kinase [K04456; EC 2.7.11.1]
* AKT3 (129551602): RAC-gamma serine/threonine-protein kinase isoform X1 [K04456; EC 2.7.11.1]
* CHUK (129555451): inhibitor of nuclear factor kappa-B kinase subunit alpha isoform X1 [K04467; EC 2.7.11.10]
* TCF7L1 (129538967): transcription factor 7-like 1 [K04490]
* TCF7L2 (129555340): transcription factor 7-like 2 isoform X1 [K04491]
* EP300 (129535642): histone acetyltransferase p300 [K04498; EC 2.3.1.48]
* CREBBP (129545322): CREB-binding protein [K04498; EC 2.3.1.48]
* CCND1 (129548664): G1/S-specific cyclin-D1 [K04503]
* PSEN1 (129562460): presenilin-1 isoform X1 [K04505; EC 3.4.23.-]
* GNAS (129561499): guanine nucleotide-binding protein G(s) subunit alpha isoforms short isoform X1 [K04632]
* 129561531: neuroendocrine secretory protein 55 [K04632]
* THBS3 (129540703): thrombospondin-3 isoform X1 [K04659]
* COMP (129558012): cartilage oligomeric matrix protein [K04659]
* THBS2 (129561006): thrombospondin-2 [K04659]
* THBS4 (129562544): thrombospondin-4 isoform X1 [K04659]
* RBL1 (129563231): retinoblastoma-like protein 1 [K04681]
* RPS6KB1 (129539357): ribosomal protein S6 kinase beta-1 isoform X1 [K04688; EC 2.7.11.1]
* RPS6KB2 (129548695): ribosomal protein S6 kinase beta-2 [K04688; EC 2.7.11.1]
* IRF9 (129562923): interferon regulatory factor 9 isoform X1 [K04693]
* ATM (129554297): serine-protein kinase ATM isoform X1 [K04728; EC 2.7.11.1]
* RELA (129548767): transcription factor p65 [K04735]
* PDGFRB (129558396): platelet-derived growth factor receptor beta isoform X1 [K05089; EC 2.7.10.1]
* IFNAR2 (129552638): interferon receptor 2 [K05131]
* TLR3 (129549318): toll-like receptor 3 isoform X1 [K05401]
* TBK1 (129536260): serine/threonine-protein kinase TBK1 isoform X1 [K05410; EC 2.7.11.10]
* IRF3 (129546536): interferon regulatory factor 3 isoform X1 [K05411]
* 129557109: interferon alpha [K05414]
* 129557111: interferon alpha [K05414]
* 129557266: interferon alpha [K05414]
* 129557270: interferon alpha [K05414]
* 129557271: interferon alpha [K05414]
* 129557272: interferon alpha [K05414]
* 129557274: interferon alpha [K05414]
* 129557279: interferon alpha [K05414]
* 129557285: interferon alpha [K05414]
* 129557286: interferon alpha [K05414]
* 129557110: interferon beta [K05415]
* 129557288: interferon beta [K05415]
* 129557307: interferon beta [K05415]
* 129557308: interferon beta [K05415]
* VEGFA (129543220): vascular endothelial growth factor A [K05448]
* MAGI1 (129547993): membrane-associated guanylate kinase, WW and PDZ domain-containing protein 1 isoform X1 [K05631]
* LAMC1 (129551306): laminin subunit gamma-1 [K05635]
* LAMB1 (129552404): laminin subunit beta-1 [K05636]
* LAMA1 (129549633): LOW QUALITY PROTEIN: laminin subunit alpha-1 [K05637]
* LAMA2 (129561261): laminin subunit alpha-2 [K05637]
* FN1 (129537610): fibronectin isoform X1 [K05717]
* ITGB1 (129557511): integrin beta-1 isoform X1 [K05719]
* PTK2 (129559901): focal adhesion kinase 1 isoform X1 [K05725; EC 2.7.10.2]
* PXN (129542185): paxillin isoform X1 [K05760]
* TICAM1 (129558739): TIR domain-containing adapter molecule 1 [K05842]
* CREB1 (129538457): cyclic AMP-responsive element-binding protein 1 isoform X1 [K05870]
* MFNG (129536464): beta-1,3-N-acetylglucosaminyltransferase manic fringe isoform X1 [K05948; EC 2.4.1.222]
* RFNG (129544588): beta-1,3-N-acetylglucosaminyltransferase radical fringe [K05948; EC 2.4.1.222]
* LFNG (129545786): beta-1,3-N-acetylglucosaminyltransferase lunatic fringe [K05948; EC 2.4.1.222]
* JAG1 (129556496): LOW QUALITY PROTEIN: protein jagged-1 [K06052]
* RBPJ (129561785): recombining binding protein suppressor of hairless isoform X1 [K06053]
* RBPJL (129564112): recombining binding protein suppressor of hairless-like protein isoform X1 [K06053]
* HES1 (129544299): transcription factor HES-1 isoform X1 [K06054]
* HES5 (129551448): transcription factor HES-5 [K06055]
* MAML3 (129542575): mastermind-like protein 3 isoform X1 [K06061]
* MAML2 (129554264): mastermind-like protein 2 [K06061]
* MAML1 (129559299): mastermind-like protein 1 [K06061]
* HDAC1 (129537916): histone deacetylase 1 isoform X1 [K06067; EC 3.5.1.98]
* 129540795: histone deacetylase 2-like [K06067; EC 3.5.1.98]
* 129547056: histone deacetylase 1-like [K06067; EC 3.5.1.98]
* 129554506: histone deacetylase 1-like [K06067; EC 3.5.1.98]
* 129555979: histone deacetylase 2-like [K06067; EC 3.5.1.98]
* HDAC2 (129560927): histone deacetylase 2 [K06067; EC 3.5.1.98]
* 129563241: histone deacetylase 2-like [K06067; EC 3.5.1.98]
* PRKCI (129545616): protein kinase C iota type [K06069; EC 2.7.11.13]
* 129550615: crumbs 3 [K06090]
* CRB3 (129559239): protein crumbs homolog 3 isoform X1 [K06090]
* PALS1 (129562720): protein PALS1 isoform X1 [K06091]
* PATJ (129540937): inaD-like protein isoform X1 [K06092]
* PARD6B (129535038): partitioning defective 6 homolog beta [K06093]
* PARD6A (129547002): partitioning defective 6 homolog alpha isoform X1 [K06093]
* PARD6G (129549547): partitioning defective 6 homolog gamma [K06093]
* LLGL1 (129544217): lethal(2) giant larvae protein homolog 1 isoform X1 [K06094]
* LLGL2 (129544719): LLGL scribble cell polarity complex component 2 isoform X1 [K06094]
* COL1A1 (129544266): collagen alpha-1(I) chain [K06236]
* COL1A2 (129552228): collagen alpha-2(I) chain [K06236]
* COL4A4 (129538374): collagen alpha-4(IV) chain isoform X1 [K06237]
* COL4A3 (129538376): collagen alpha-3(IV) chain isoform X1 [K06237]
* COL4A2 (129556509): collagen alpha-2(IV) chain [K06237]
* COL4A1 (129556510): collagen alpha-1(IV) chain [K06237]
* COL4A6 (129564249): collagen alpha-6(IV) chain isoform X1 [K06237]
* COL4A5 (129564349): collagen alpha-5(IV) chain [K06237]
* COL6A3 (129541824): collagen alpha-3(VI) chain [K06238]
* COL6A2 (129548784): collagen alpha-2(VI) chain isoform X1 [K06238]
* COL6A1 (129548841): collagen alpha-1(VI) chain [K06238]
* COL6A6 (129549388): collagen alpha-6(VI) chain [K06238]
* COL6A5 (129549397): collagen alpha-5(VI) chain [K06238]
* LAMA3 (129549727): LOW QUALITY PROTEIN: laminin subunit alpha-3 [K06240]
* LAMA5 (129561272): laminin subunit alpha-5 isoform X1 [K06240]
* LAMA4 (129560680): laminin subunit alpha-4 isoform X1 [K06241]
* 129547527: laminin, beta 2 [K06243]
* LAMB2 (129547827): laminin subunit beta-2 isoform X1 [K06243]
* LAMB3 (129551233): laminin subunit beta-3 [K06244]
* LAMB4 (129552406): LOW QUALITY PROTEIN: laminin subunit beta-4 [K06245]
* LAMC2 (129551301): laminin subunit gamma-2 isoform X1 [K06246]
* LAMC3 (129539573): laminin subunit gamma-3 isoform X1 [K06247]
* CHAD (129544261): chondroadherin [K06248]
* RELN (129552370): reelin [K06249; EC 3.4.21.-]
* SPP1 (129562034): osteopontin [K06250]
* VTN (129536806): vitronectin [K06251]
* TNXB (129543838): tenascin-X isoform X1 [K06252]
* TNR (129551066): tenascin-R [K06252]
* TNN (129551067): tenascin-N [K06252]
* TNC (129557201): tenascin isoform X1 [K06252]
* IBSP (129561563): bone sialoprotein 2 [K06253]
* ITGA2B (129544490): integrin alpha-IIb isoform X1 [K06476]
* ITGA1 (129553271): integrin alpha-1 [K06480]
* ITGA2 (129553269): integrin alpha-2 isoform X1 [K06481]
* ITGA3 (129544270): integrin alpha-3 [K06482]
* ITGA4 (129538089): integrin alpha-4 [K06483]
* ITGA5 (129535852): integrin alpha-5 [K06484]
* ITGA6 (129538654): integrin alpha-6 isoform X1 [K06485]
* ITGAV (129538673): integrin alpha-V isoform X1 [K06487]
* ITGB3 (129544525): LOW QUALITY PROTEIN: integrin beta-3 [K06493]
* ITGB4 (129544714): integrin beta-4 isoform X1 [K06525]
* ITGA7 (129535732): integrin alpha-7 isoform X1 [K06583]
* ITGA8 (129558269): integrin alpha-8 isoform X1 [K06584]
* ITGA9 (129548149): integrin alpha-9 [K06585]
* ITGA10 (129540534): integrin alpha-10 isoform X1 [K06586]
* ITGA11 (129563190): integrin alpha-11 [K06587]
* ITGB5 (129537587): integrin beta-5 [K06588]
* ITGB6 (129538496): integrin beta-6 isoform X1 [K06589]
* ITGB7 (129537242): LOW QUALITY PROTEIN: integrin beta-7 [K06590]
* ITGB8 (129552289): integrin beta-8 isoform X1 [K06591]
* RB1 (129556262): retinoblastoma-associated protein [K06618]
* CDKN1B (129536837): cyclin-dependent kinase inhibitor 1B [K06624]
* CDKN1A (129543530): cyclin-dependent kinase inhibitor 1 [K06625]
* CCNE1 (129546919): G1/S-specific cyclin-E1 isoform X1 [K06626]
* CCNE2 (129560436): G1/S-specific cyclin-E2 isoform X1 [K06626]
* CCNA1 (129556602): cyclin-A1 [K06627]
* CCNA2 (129561794): cyclin-A2 [K06627]
* ATR (129546928): serine/threonine-protein kinase ATR [K06640; EC 2.7.11.1]
* MDM2 (129535751): E3 ubiquitin-protein ligase Mdm2 isoform X1 [K06643; EC 2.3.2.27]
* 129543112: BOLA class I histocompatibility antigen, alpha chain BL3-7-like isoform X1 [K06751]
* 129543113: BOLA class I histocompatibility antigen, alpha chain BL3-7 isoform X1 [K06751]
* 129543114: BOLA class I histocompatibility antigen, alpha chain BL3-7-like isoform X1 [K06751]
* 129543175: BOLA class I histocompatibility antigen, alpha chain BL3-7-like isoform X1 [K06751]
* 129543498: BOLA class I histocompatibility antigen, alpha chain BL3-7-like [K06751]
* 129558890: LOW QUALITY PROTEIN: H-2 class I histocompatibility antigen, Q10 alpha chain-like [K06751]
* FOXO1 (129556309): forkhead box protein O1 [K07201]
* MTOR (129551531): serine/threonine-protein kinase mTOR isoform X1 [K07203; EC 2.7.11.1]
* EIF4EBP1 (129549398): eukaryotic translation initiation factor 4E-binding protein 1 [K07205]
* TSC1 (129539141): hamartin isoform X1 [K07206]
* TSC2 (129545260): tuberin isoform X1 [K07207]
* 129550533: Ras homolog enriched in brain [K07208]
* RHEB (129552798): GTP-binding protein Rheb [K07208]
* IKBKB (129549430): inhibitor of nuclear factor kappa-B kinase subunit beta [K07209; EC 2.7.11.10]
* IKBKG (129564146): NF-kappa-B essential modulator isoform X1 [K07210]
* IKBKE (129551739): inhibitor of nuclear factor kappa-B kinase subunit epsilon isoform X1 [K07211; EC 2.7.11.10]
* KRAS (129537164): GTPase KRas isoform X1 [K07827]
* NRAS (129541808): GTPase NRas [K07828]
* COL9A2 (129540831): collagen alpha-2(IX) chain [K08131]
* COL9A1 (129560944): collagen alpha-1(IX) chain [K08131]
* COL9A3 (129561184): collagen alpha-3(IX) chain [K08131]
* 129535164: LOW QUALITY PROTEIN: casein kinase I-like [K08957; EC 2.7.11.1]
* 129535165: casein kinase I-like [K08957; EC 2.7.11.1]
* CSNK1A1 (129559546): casein kinase I isoform X1 [K08957; EC 2.7.11.1]
* 129563966: casein kinase I-like [K08957; EC 2.7.11.1]
* 129564367: casein kinase I-like [K08957; EC 2.7.11.1]
* CREB5 (129552502): cyclic AMP-responsive element-binding protein 5 isoform X1 [K09047]
* CREB3L4 (129540564): cyclic AMP-responsive element-binding protein 3-like protein 4 isoform X1 [K09048]
* CREB3L2 (129552685): cyclic AMP-responsive element-binding protein 3-like protein 2 isoform X1 [K09048]
* CREB3L1 (129554794): cyclic AMP-responsive element-binding protein 3-like protein 1 isoform X1 [K09048]
* CREB3 (129556793): cyclic AMP-responsive element-binding protein 3 isoform X1 [K09048]
* CREB3L3 (129559023): cyclic AMP-responsive element-binding protein 3-like protein 3 [K09048]
* HES7 (129537146): transcription factor HES-7 isoform X1 [K09087]
* HES6 (129541600): transcription cofactor HES-6 [K09087]
* HES2 (129551470): transcription factor HES-2 [K09087]
* HES3 (129550973): transcription factor HES-3 [K09088]
* HES4 (129551397): transcription factor HES-4 [K09089]
* HEYL (129540894): hairy/enhancer-of-split related with YRPW motif-like protein isoform X1 [K09091]
* HEY1 (129560411): hairy/enhancer-of-split related with YRPW motif protein 1 [K09091]
* HEY2 (129561072): hairy/enhancer-of-split related with YRPW motif protein 2 [K09091]
* IRF1 (129558701): interferon regulatory factor 1 [K09444]
* CCND2 (129536390): G1/S-specific cyclin-D2 [K10151]
* CCND3 (129543836): G1/S-specific cyclin-D3 [K10152]
* TUBG1 (129544435): tubulin gamma-1 chain [K10389]
* 129544440: tubulin gamma-2 chain [K10389]
* UBE3A (129550196): ubiquitin-protein ligase E3A isoform X1 [K10587; EC 2.3.2.26]
* UBR4 (129538620): E3 ubiquitin-protein ligase UBR4 [K10691; EC 2.3.2.27]
* TERT (129553396): telomerase reverse transcriptase [K11126; EC 2.7.7.49]
* JAK1 (129541821): tyrosine-protein kinase JAK1 [K11217; EC 2.7.10.2]
* TYK2 (129558611): non-receptor tyrosine-protein kinase TYK2 isoform X1 [K11219; EC 2.7.10.2]
* STAT1 (129537915): signal transducer and activator of transcription 1-alpha/beta [K11220]
* STAT2 (129537127): signal transducer and activator of transcription 2 [K11221]
* TADA3 (129548060): transcriptional adapter 3 [K11315]
* PPP2R3A (129547508): serine/threonine-protein phosphatase 2A regulatory subunit B'' subunit alpha isoform X1 [K11583]
* PPP2R3C (129550514): serine/threonine-protein phosphatase 2A regulatory subunit B'' subunit gamma [K11583]
* PPP2R3B (129564509): serine/threonine-protein phosphatase 2A regulatory subunit B'' subunit beta isoform X1 [K11583]
* PPP2R5D (129543513): serine/threonine-protein phosphatase 2A 56 kDa regulatory subunit delta isoform [K11584]
* PPP2R5B (129548796): serine/threonine-protein phosphatase 2A 56 kDa regulatory subunit beta isoform isoform X1 [K11584]
* PPP2R5C (129550662): serine/threonine-protein phosphatase 2A 56 kDa regulatory subunit gamma isoform isoform X1 [K11584]
* PPP2R5A (129551253): serine/threonine-protein phosphatase 2A 56 kDa regulatory subunit alpha isoform [K11584]
* PPP2R5E (129563521): serine/threonine-protein phosphatase 2A 56 kDa regulatory subunit epsilon isoform isoform X1 [K11584]
* CHD4 (129535669): chromodomain-helicase-DNA-binding protein 4 [K11643; EC 5.6.2.-]
* PTGS2 (129551280): prostaglandin G/H synthase 2 [K11987; EC 1.14.99.1]
* DLG2 (129549056): disks large homolog 2 isoform X1 [K12075]
* DLG1 (129543789): disks large homolog 1 isoform X1 [K12076]
* ISG15 (129551399): ubiquitin cross-reactive protein [K12159]
* NFX1 (129556936): transcriptional repressor NF-X1 isoform X1 [K12236]
* NHERF1 (129544748): Na(+)/H(+) exchange regulatory cofactor NHE-RF1 [K13365]
* BCAP31 (129564139): B-cell receptor-associated protein 31 [K14009]
* BAK1 (129543626): bcl-2 homologous antagonist/killer isoform X1 [K14021]
* MX2 (129547978): interferon-induced GTP-binding protein Mx [K14754]
* MX1 (129547986): interferon-induced GTP-binding protein Mx [K14754]
* SCRIB (129560185): protein scribble homolog isoform X1 [K16175]
* EIF2AK2 (129539119): interferon-induced, double-stranded RNA-activated protein kinase isoform X1 [K16195; EC 2.7.11.1]
* RBL2 (129547109): retinoblastoma-like protein 2 isoform X1 [K16332]
* THBS1 (129562363): thrombospondin-1 isoform X1 [K16857]
* E2F1 (129562499): transcription factor E2F1 [K17454]
* PRKCZ (129551440): protein kinase C zeta type isoform X1 [K18952; EC 2.7.11.13]
* COL2A1 (129536162): collagen alpha-1(II) chain [K19719]
* NOTCH2 (129541080): neurogenic locus notch homolog protein 2 isoform X1 [K20994]
* NOTCH3 (129558457): neurogenic locus notch homolog protein 3 [K20995]
* NOTCH4 (129543128): Notch 4 [K20996]
* DLG3 (129564388): disks large homolog 3 [K21098]

This pathway is Human papillomavirus infection - Moschus berezovskii (Chinese forest musk deer).
KEGG pathway mbez05165
Class: Human Diseases > Infectious disease: viral
